Carbohydrate-active enzymes of one genome, by CAZy family (locus or protein name [GenBank protein]).
Glycoside Hydrolases (GH) in 58 proteins; GlycosylTransferases (GT) in 56 proteins; Carbohydrate Esterases (CE) in 3 proteins; Auxiliary Activitys (AA) in 3 proteins; Carbohydrate-Binding Modules (CBM) in 12 proteins

GH1 (3): O8I25_04045 [WMC76364.1]; O8I25_00470 (AscB) [WMC75721.1]; O8I25_10235 [WMC77494.1]
GH2 (3): O8I25_10745 [WMC77589.1]; O8I25_16930 [WMC73949.1]; O8I25_13055 (EbgA) [WMC78004.1]
GH3 (3): O8I25_11355 [WMC77691.1]; O8I25_13320 (NagZ) [WMC73293.1]; O8I25_06965 (BglX) [WMC76892.1]
GH4 (1): O8I25_24365 [WMC75316.1]
GH8 (1): O8I25_00595 (BcsZ) [WMC75741.1]
GH13 (3): O8I25_02230 (TreC) [WMC76033.1]; O8I25_07055 (AmyA) [WMC76909.1]; O8I25_00085 [WMC75651.1]
GH18 (2): O8I25_14495 [WMC73504.1]; O8I25_00530 [WMC75729.1]
GH18+CBM12 (1): O8I25_06105 [WMC76738.1]
GH18+CBM5 (1): O8I25_19230 [WMC74369.1]
GH19 (2): O8I25_10600 [WMC77560.1]; O8I25_09810 [WMC77413.1]
GH20 (2): O8I25_02250 [WMC76037.1]; O8I25_06160 [WMC76747.1]
GH23 (7): O8I25_20020 (MltF) [WMC74523.1]; O8I25_21995 (MltC) [WMC74884.1]; O8I25_22655 [WMC74999.1]; O8I25_21080 [WMC74719.1]; O8I25_12245 [WMC78116.1]; O8I25_09910 [WMC77431.1]; O8I25_03230 (SltY) [WMC78033.1]
GH23+CBM50+CBM50 (1): O8I25_04280 (MltD) [WMC78042.1]
GH24 (4): O8I25_18015 [WMC74151.1]; O8I25_11930 [WMC77799.1]; O8I25_04175 [WMC76385.1]; O8I25_09000 [WMC77265.1]
GH31 (1): O8I25_19770 [WMC74474.1]
GH32 (2): O8I25_12520 [WMC77904.1]; O8I25_22600 [WMC78202.1]
GH63 (1): O8I25_13070 (YgjK) [WMC78007.1]
GH73 (2): O8I25_15665 (FlgJ) [WMC73718.1]; O8I25_16015 (TssI) [WMC73785.1]
GH77 (1): O8I25_24580 (MalQ) [WMC75359.1]
GH102 (1): O8I25_20820 (MltA) [WMC74672.1]
GH103 (2): O8I25_18780 (MltB) [WMC74293.1]; O8I25_14605 [WMC73525.1]
GH123 (1): O8I25_09555 (fragment) [WMC77366.1]
GH186 (1): O8I25_13670 [WMC73359.1]
GHnc (8): O8I25_26740 [WMC78284.1]; O8I25_27580 [WMC78475.1]; O8I25_08950 [WMC77255.1]; O8I25_22275 [WMC74934.1]; O8I25_27945 [WMC78619.1]; O8I25_16160 [WMC73808.1]; O8I25_27240 [WMC78411.1]; O8I25_13410 (MltG) [WMC73310.1]
GT1 (1): O8I25_03395 [WMC78035.1]
GT2 (12): O8I25_25605 [WMC75548.1]; O8I25_13665 (MdoH) [WMC73358.1]; O8I25_15220 [WMC73641.1]; O8I25_12115 (ArnC) [WMC77834.1]; O8I25_10485 [WMC77539.1]; O8I25_07865 [WMC77051.1]; O8I25_15230 [WMC73643.1]; O8I25_18795 (PgaC) [WMC74296.1]; O8I25_25565 [WMC75540.1]; O8I25_07735 [WMC77029.1]; O8I25_14890 [WMC73578.1]; O8I25_07870 [WMC77052.1]
GT4 (9): O8I25_07780 [WMC77037.1]; O8I25_25590 [WMC75545.1]; O8I25_25585 [WMC75544.1]; O8I25_07740 [WMC77030.1]; O8I25_07745 [WMC77031.1]; O8I25_07765 [WMC77035.1]; O8I25_15225 [WMC73642.1]; O8I25_07785 [WMC77038.1]; O8I25_25555 [WMC75538.1]
GT5 (1): O8I25_24660 (GlgA) [WMC75374.1]
GT9 (7): O8I25_25550 (RfaC) [WMC75537.1]; O8I25_16830 [WMC73931.1]; O8I25_25545 (RfaF) [WMC75536.1]; O8I25_25595 [WMC75546.1]; O8I25_09125 [WMC77285.1]; O8I25_25570 [WMC75541.1]; O8I25_25580 (RfaQ) [WMC75543.1]
GT19 (1): O8I25_20645 (LpxB) [WMC74638.1]
GT20 (1): O8I25_02680 (fragment) [WMC76110.1]
GT26 (1): O8I25_00705 (RffM) [WMC75762.1]
GT28 (1): O8I25_03650 (MurG) [WMC76290.1]
GT30 (1): O8I25_25600 (WaaA) [WMC75547.1]
GT35 (3): O8I25_24585 (MalP) [WMC75360.1]; O8I25_24655 (GlgP) [WMC75373.1]; O8I25_10780 [WMC77595.1]
GT44 (1): O8I25_11170 (fragment) [WMC77659.1]
GT51 (4): O8I25_24470 (MrcA) [WMC75337.1]; O8I25_21700 (MrcB) [WMC74828.1]; O8I25_23100 (MtgA) [WMC75080.1]; O8I25_20745 (PbpC) [WMC74657.1]
GT56 (1): O8I25_00695 [WMC75760.1]
GT73 (1): O8I25_16840 [WMC73933.1]
GT83 (1): O8I25_12100 (ArnT) [WMC77832.1]
GT119 (2): O8I25_05955 (MrdB) [WMC76715.1]; O8I25_03645 (FtsW) [WMC76289.1]
GT120 (1): O8I25_00700 (WzyE) [WMC75761.1]
GT121 (3): O8I25_23410 [WMC75140.1]; O8I25_25560 [WMC75539.1]; O8I25_16835 [WMC73932.1]
GTnc (4): O8I25_07750 (fragment) [WMC77032.1]; O8I25_07795 [WMC77040.1]; O8I25_12855 [WMC77965.1]; O8I25_05930 [WMC76710.1]
CE4+GH153 (1): O8I25_18800 (PgaB) [WMC74297.1]
CE9 (1): O8I25_06120 (NagA) [WMC76741.1]
CE11 (1): O8I25_03680 (LpxC) [WMC76296.1]
AA10 (2): O8I25_19240 [WMC74371.1]; O8I25_16425 [WMC73857.1]
AA10+CBM73 (1): O8I25_05285 (GbpA) [WMC76588.1]
CBM34+GH13 (1): O8I25_04895 (MalZ) [WMC76515.1]
CBM48+GH13 (2): O8I25_24675 (GlgB) [WMC75377.1]; O8I25_24670 (GlgX) [WMC75376.1]
CBM50 (4): O8I25_03980 (NlpD) [WMC76353.1]; O8I25_15050 (LysM) [WMC73609.1]; O8I25_21020 (ActS) [WMC74707.1]; O8I25_14700 (MepM) [WMC73543.1]
CBM50+CBM50 (1): O8I25_01680 (AmiB) [WMC75929.1]

The entry described above is Serratia nevei CUVET18-1371.